betulinate biosynthesis

Organism: Prunus persica
Source: PpersicaCyc enzyme list, placed on PMN pathways by enzyme name (computationally predicted pathway/genome database)

Reactions in order:
1. lupeol + NADPH + dioxygen + H+ => betulin + NADP+ + H2O (EC 1.14.13; RXN-13497)
   enzyme: beta-amyrin 28-monooxygenase, encoded by Prupe.4G103000, Prupe.1G321100, Prupe.6G127800, Prupe.6G120400, Prupe.4G103100, Prupe.1G002500, Prupe.4G103200, Prupe.4G103300
2. betulin + NADPH + H+ + dioxygen => betulinic aldehyde + NADP+ + 2 H2O (EC 1.14.19; RXN-13498)
   enzyme: beta-amyrin 28-monooxygenase, encoded by Prupe.4G103000, Prupe.1G321100, Prupe.6G127800, Prupe.6G120400, Prupe.4G103100, Prupe.1G002500, Prupe.4G103200, Prupe.4G103300
3. betulinic aldehyde + NADPH + dioxygen => betulinate + NADP+ + H2O (EC 1.14.13; RXN-13499)
   enzyme: beta-amyrin 28-monooxygenase, encoded by Prupe.4G103000, Prupe.1G321100, Prupe.6G127800, Prupe.6G120400, Prupe.4G103100, Prupe.1G002500, Prupe.4G103200, Prupe.4G103300

Genes (8): Prupe.4G103000, Prupe.1G321100, Prupe.6G127800, Prupe.6G120400, Prupe.4G103100, Prupe.1G002500, Prupe.4G103200, Prupe.4G103300

Identifier: PWY-7067
Pathway class: Triterpenoid Biosynthesis
Linked pathways: lupeol -> lupeol biosynthesis
Evidence in the reference record: computational

Summary (from the reference record of this pathway):
Betulinate is a hydroxyl pentacyclic triterpenoic acid that occurs naturally in many plants. As many other triterpenoids betulinate (betulinic acid) has been reported to exhibit a variety of pharmacological effects such as cytotoxic activity [PMID 18835348], activation of insulin secretion in pancreatic β-cells [PMID 14733500], anti-human immunodeficiency virus (HIV) activities [PMID 19520182] and antitumor activity [PMID 20075711] by inducing apoptosis in tumor cells [PMID 15802021]. The cyclization of 2,3-oxidosqualene to form lupeol in this pathway is catalyzed by a oxidosqualene cyclase (lupeol synthase) (see lupeol biosynthesis). A microsomal cytochrome P450-dependent oxidase (CYP716A12) catalyzes a series of oxidation reactions at C-28 of the lupeol backbone which results in the formation of betulinate through the intermediates betulin and probably betulinic aldehyde. The multifunctional lupeol 28-oxidase (CYP716A12) was not only able to carry out the three sequential oxidation steps from lupeol towards betulinate but was also found to catalyze the three-step-oxidation of both α-amyrin to form ursolate (acting as α-amyrin 28-oxidase, see ursolate biosynthesis) and β-amyrin to biosynthesize oleanolate (acting as β-amyrin 28-oxidase, see oleanolate biosynthesis) [PMID 22039103]. Besides the multifunctional Medicago lupeol 28-oxidase another cytochrome P450-dependent oxidase (CYP716A15) has been identified in Vitis vinifera through coexpression analysis and shown to catalyze the same series of oxidations on C-28 of the lupeol core structure to form betulinate [PMID 22039103]. Such multifunctional cytochrome P450's functionalizing substrate backbones with a series of oxidative steps have also been reported in the formation of another triterpenoid, i.e. glycyrrhetinate (see glycyrrhetinate biosynthesis) where β-amyrin 11-oxidase (CYP88D6) and 11-oxo-β-amyrin 30-oxidase (CYP72A154) have been shown to carry out a sequential two (on C-11) and three-step substrate oxidation (on C-30), respectively [PMID 18779566] [PMID 22128119].
